Lipoprotein biosynthesis (N-acyl transfer) in Halomonas campaniensis

Class: Protein modification. Proteins placed by automatic annotation (unreviewed entries).

Member: apolipoprotein N-acyltransferase (EC 2.3.1.269). Genes: lnt (JI62_05525, A0A246S4J1), lnt (BDK63_002043, A0A7W5PBQ4)
  N-terminal S-1,2-diacyl-sn-glyceryl-L-cysteinyl-[lipoprotein] + a glycerophospholipid = N-acyl-S-1,2-diacyl-sn-glyceryl-L-cysteinyl-[lipoprotein] + a 2-acyl-sn-glycero-3-phospholipid + H(+) [RHEA:48228]
